Cytoskeleton organisation > microfilament network > actin polymerisation > SCAR/WAVE ARP2/3-activating complex > component SCAR
Arabidopsis thaliana, MapMan bin assignment (PLAZA 5.0)

Identifier: 20.2.2.2.4
Parent bin: Cytoskeleton organisation > microfilament network > actin polymerisation > SCAR/WAVE ARP2/3-activating complex

Genes assigned to this bin (5):
AT2G34150, SCAR2, SCAR4, WAVE2, WAVE5
